Organism: Sus scrofa

Inferred computationally, by protein orthology, from the curated human pathway; names of forms and residue numbers follow that pathway's proteins.

Steps, following the curated links (steps without a link are placed after those that make their inputs):

Step 1. Recruitment of PLCgamma to membrane
Inputs: PLC gamma1,2 [cytosol] + clustered IgG-Ag:p-FCGRs:p-6Y-SYK [plasma membrane]
Outputs: clustered IgG-Ag:p-FCGRs:p-6Y-SYK:PLCG [plasma membrane]
Where:
  PLC gamma1,2 = any of PLCG1, PLCG2
  clustered IgG-Ag:p-FCGRs:p-6Y-SYK = complex of clustered IgG-Ag:p-FCGRs, p-6Y-SYK
  clustered IgG-Ag:p-FCGRs = complex of p-FCGRs, Antigen:IgG
  p-FCGRs = any of FCGRIA:p-Y160,Y171-CD3G dimer, phospho-LOC110260307 (FCGR2A)
  FCGRIA:p-Y160,Y171-CD3G dimer = complex of FCGR1A, p-Y160,Y171-CD3G dimer
  p-Y160,Y171-CD3G dimer = complex of 2 phospho-CD3G
  phospho-CD3G: with O4'-phospho-L-tyrosine at 160, O4'-phospho-L-tyrosine at 171
  phospho-LOC110260307 (FCGR2A): with O4'-phospho-L-tyrosine at 288, O4'-phospho-L-tyrosine at 304
  Antigen:IgG = complex of IgG, Antigen
  IgG = complex of 2 IgG Heavy Chain, 2 Ig Antibody Light Chain
  IgG Heavy Chain = complex of IgG C region, Ig Heavy Chain V Region
  IgG C region = any of Homologues of IGHG1, A0A8W4F8U6(1-395), Homologues of IGHG3, A0A8W4F8U6(1-396)
  Homologues of IGHG1 = any of A0A286ZJL9(1-399), A0A5G2QXT5(1-399), A0A8W4F8U6(1-399), A0A8W4FC15(1-399), A0A8W4FJA1(1-399), A0A8W4FRI5(1-399)
  Homologues of IGHG3 = any of A0A286ZJL9(1-446), A0A5G2QXT5(1-446), A0A8W4F8U6(1-446), A0A8W4FC15(1-446), A0A8W4FJA1(1-446), A0A8W4FRI5(1-446)
  Ig Heavy Chain V Region = any of Homologues of IgH heavy chain V-III region VH26 precursor, Homologues of Ig heavy chain V-III region BRO
  Homologues of IgH heavy chain V-III region VH26 precursor = any of IgH  heavy chain V-III region VH26 precursor homologue A0A286ZIM1, IgH  heavy chain V-III region VH26 precursor homologue A0A286ZSX6, IgH  heavy chain V-III region VH26 precursor homologue A0A287AP28, IgH  heavy chain V-III region VH26 precursor homologue A0A287BRE1, IgH  heavy chain V-III region VH26 precursor homologue A0A8W4F7N5, IgH  heavy chain V-III region VH26 precursor homologue A0A8W4F807, IgH  heavy chain V-III region VH26 precursor homologue A0A8W4FA34, LOC100125542, IgH  heavy chain V-III region VH26 precursor homologue A0A8W4FC67, IgH  heavy chain V-III region VH26 precursor homologue A0A8W4FDG3, IgH  heavy chain V-III region VH26 precursor homologue A0A8W4FEK6, IgH  heavy chain V-III region VH26 precursor homologue A0A8W4FEL9, IgH  heavy chain V-III region VH26 precursor homologue A0A8W4FHQ3, IgH  heavy chain V-III region VH26 precursor homologue A0A8W4FI53, IgH  heavy chain V-III region VH26 precursor homologue A0A8W4FMG3, IgH  heavy chain V-III region VH26 precursor homologue A0A8W4FMI6, IgH  heavy chain V-III region VH26 precursor homologue A0A8W4FQ38
  Homologues of Ig heavy chain V-III region BRO = any of A0A286ZIM1, A0A286ZSX6, A0A287AP28, A0A287BRE1, A0A8W4F7N5, A0A8W4F807, A0A8W4FA34, LOC100125542, A0A8W4FC67, A0A8W4FDG3, A0A8W4FEK6, A0A8W4FEL9, A0A8W4FHQ3, A0A8W4FI53, A0A8W4FMG3, A0A8W4FMI6, A0A8W4FQ38
  Ig Antibody Light Chain = any of Immunoglobulin Kappa Light Chain, Immunoglobulin Lambda Light Chain
  Immunoglobulin Kappa Light Chain = complex of Homologues of IGKC, Ig Kappa Light Chain V Region
  Homologues of IGKC = any of A0A0A0MY58(1-107), IGKC (IGLL1), P01846(1-107)
  Ig Kappa Light Chain V Region = any of Homologues of IGKV1-5(23-?), Homologues of IGKVA18(21-?), Ig kappa chain V region EV15 homologue A0A286ZP42, Homologues of Ig kappa chain V-I region AG, Homologues of Ig kappa chain V-I region Daudi, Homologues of Ig kappa chain V-I region HK101, Ig kappa chain V-II region RPMI 6410 homologue A0A286ZUL8, Homologues of IGKV2D-30
  Homologues of IGKV1-5(23-?) = any of IGKV1-5(23-?) homologue A0A286ZKR7, IGKV1-5(23-?) homologue A0A286ZU07, IGKV1-5(23-?) homologue A0A287A7S8, IGKV1-5(23-?) homologue A0A287AA42, IGKV1-5(23-?) homologue A0A287ADE7, IGKV1-5(23-?) homologue A0A287AE51, IGKV1-5(23-?) homologue A0A287ANU5, IGKV1-5(23-?) homologue A0A287APG4, IGKV1-5(23-?) homologue A0A287AWH3, IGKV1-5(23-?) homologue A0A287AYC4, IGKV1-5(23-?) homologue A0A287B1Y4, IGKV1-5(23-?) homologue A0A5G2NLY0, IGKV1-5(23-?) homologue A0A5G2Q7F8, IGKV1-5(23-?) homologue A0A5G2Q7Q6, IGKV1-5(23-?) homologue A0A5G2R9V1, IGKV1-5(23-?) homologue A0A8W4FN37, IGKV1-5(23-?) homologue F1STC3
  Homologues of IGKVA18(21-?) = any of IGKVA18(21-?) homologue A0A286ZLN6, IGKVA18(21-?) homologue A0A286ZMU4, IGKVA18(21-?) homologue A0A286ZUL8, IGKVA18(21-?) homologue A0A287A3T6, IGKVA18(21-?) homologue A0A287AKW2, IGKVA18(21-?) homologue A0A287ALJ6, IGKVA18(21-?) homologue A0A287AU93, IGKVA18(21-?) homologue A0A287AUR4, IGKVA18(21-?) homologue A0A287AWQ8, IGKVA18(21-?) homologue A0A287B5G0, IGKVA18(21-?) homologue A0A287BDV3, IGKVA18(21-?) homologue A0A287BH28, IGKVA18(21-?) homologue A0A287BHK5, IGKVA18(21-?) homologue A0A287BNX9, IGKVA18(21-?) homologue A0A8W4F9I3, IGKVA18(21-?) homologue A0A8W4FHY5, IGKVA18(21-?) homologue A0A8W4FJL3, IGKVA18(21-?) homologue A0A8W4FLJ3, IGKVA18(21-?) homologue A0A8W4FQC5, IGKVA18(21-?) homologue F1S9H7, IGKVA18(21-?) homologue F1STC2, IGKVA18(21-?) homologue F1STC5, IGKVA18(21-?) homologue I3L6U3, IGKVA18(21-?) homologue I3LBK0
  Homologues of Ig kappa chain V-I region AG = any of A0A286ZKR7, A0A286ZU07, A0A287A7S8, A0A287AA42, A0A287ADE7, A0A287AE51, A0A287ANU5, A0A287APG4, A0A287AWH3, A0A287AYC4, A0A287B1Y4, A0A5G2NLY0, A0A5G2Q7F8, A0A5G2Q7Q6, A0A5G2R9V1, A0A8W4FN37, F1STC3
  Homologues of Ig kappa chain V-I region Daudi = any of Ig kappa chain V-I region Daudi homologue A0A286ZKR7, Ig kappa chain V-I region Daudi homologue A0A286ZU07, Ig kappa chain V-I region Daudi homologue A0A287A7S8, Ig kappa chain V-I region Daudi homologue A0A287AA42, Ig kappa chain V-I region Daudi homologue A0A287ADE7, Ig kappa chain V-I region Daudi homologue A0A287AE51, Ig kappa chain V-I region Daudi homologue A0A287ANU5, Ig kappa chain V-I region Daudi homologue A0A287APG4, Ig kappa chain V-I region Daudi homologue A0A287AWH3, Ig kappa chain V-I region Daudi homologue A0A287AYC4, Ig kappa chain V-I region Daudi homologue A0A287B1Y4, Ig kappa chain V-I region Daudi homologue A0A5G2NLY0, Ig kappa chain V-I region Daudi homologue A0A5G2Q7F8, Ig kappa chain V-I region Daudi homologue A0A5G2Q7Q6, Ig kappa chain V-I region Daudi homologue A0A5G2R9V1, Ig kappa chain V-I region Daudi homologue A0A8W4FN37, Ig kappa chain V-I region Daudi homologue F1STC3
  Homologues of Ig kappa chain V-I region HK101 = any of Ig kappa chain V-I region HK101 homologue A0A286ZKR7, Ig kappa chain V-I region HK101 homologue A0A286ZU07, Ig kappa chain V-I region HK101 homologue A0A287A7S8, Ig kappa chain V-I region HK101 homologue A0A287AA42, Ig kappa chain V-I region HK101 homologue A0A287ADE7, Ig kappa chain V-I region HK101 homologue A0A287AE51, Ig kappa chain V-I region HK101 homologue A0A287ANU5, Ig kappa chain V-I region HK101 homologue A0A287APG4, Ig kappa chain V-I region HK101 homologue A0A287AWH3, Ig kappa chain V-I region HK101 homologue A0A287AYC4, Ig kappa chain V-I region HK101 homologue A0A287B1Y4, Ig kappa chain V-I region HK101 homologue A0A5G2NLY0, Ig kappa chain V-I region HK101 homologue A0A5G2Q7F8, Ig kappa chain V-I region HK101 homologue A0A5G2Q7Q6, Ig kappa chain V-I region HK101 homologue A0A5G2R9V1, Ig kappa chain V-I region HK101 homologue A0A8W4FN37, Ig kappa chain V-I region HK101 homologue F1STC3
  Homologues of IGKV2D-30 = any of A0A286ZLN6, A0A286ZMU4, A0A286ZUL8, A0A287A3T6, A0A287AKW2, A0A287ALJ6, A0A287AU93, A0A287AUR4, A0A287AWQ8, A0A287B5G0, A0A287BDV3, A0A287BH28, A0A287BHK5, A0A287BNX9, A0A8W4F9I3, A0A8W4FHY5, A0A8W4FJL3, A0A8W4FLJ3, A0A8W4FQC5, IGKV2D-30 homologue F1S9H7, IGKV2D-30 homologue F1STC2, IGKV2D-30 homologue F1STC5, IGKV2D-30 homologue I3L6U3, IGKV2D-30 homologue I3LBK0
  Immunoglobulin Lambda Light Chain = complex of Ig Lambda Light Chain V Region, Homologues of IGLC1
  Ig Lambda Light Chain V Region = any of Homologues of Ig lambda chain V region 4A, Homologues of Ig lambda chain V-I region HA, A0A286ZQH2, A0A287AM58, A0A287BLH9, Homologues of Ig lambda chain V-III region SH, Homologues of Ig lambda chain V-IV region Bau, A0A287BMT4
  Homologues of Ig lambda chain V region 4A = any of Ig lambda chain V region 4A homologue A0A075B7H9, Ig lambda chain V region 4A homologue A0A075B7I5, Ig lambda chain V region 4A homologue A0A075B7I9, Ig lambda chain V region 4A homologue A0A075B7J0
  Homologues of Ig lambda chain V-I region HA = any of A0A286ZQH2, A0A287AM45
  Homologues of Ig lambda chain V-III region SH = any of A0A075B7H8, A0A287ATE3, A0A8W4FAN5, A0A8W4FNE8
  Homologues of Ig lambda chain V-IV region Bau = any of A0A075B7I6, A0A287BMT4
  Homologues of IGLC1 = any of A0A0A0MY58(1-106), IGLC1 (IGLL1), P01846(1-106)
  p-6Y-SYK: with O4'-phospho-L-tyrosine at 348, O4'-phospho-L-tyrosine at 352, O4'-phospho-L-tyrosine at 525, O4'-phospho-L-tyrosine at 526, O4'-phospho-L-tyrosine at 131, O4'-phospho-L-tyrosine at 323
  clustered IgG-Ag:p-FCGRs:p-6Y-SYK:PLCG = complex of PLC gamma1,2, clustered IgG-Ag:p-FCGRs:p-6Y-SYK
References, PMID: 8657103, 12488490, 7517665
Leads to: step 2

Step 2. Phosphorylation and activation of PLCG
Inputs: clustered IgG-Ag:p-FCGRs:p-6Y-SYK:PLCG [plasma membrane] + 3 ATP [cytosol] + PIP3 [plasma membrane]
Outputs: 3 ADP [cytosol] + clustered IgG-Ag:p-FCGRs:p-6Y-SYK:p-3Y-PLCG [plasma membrane]
Catalysed by: clustered IgG-Ag:p-FCGRs:p-6Y-SYK:PLCG [plasma membrane], protein tyrosine kinase activity (active unit: p-6Y-SYK) (EC 2.7.10.2)
Where:
  PIP3 = 1-phosphatidyl-1D-myo-inositol 3,4,5-trisphosphate(7-)
  clustered IgG-Ag:p-FCGRs:p-6Y-SYK:p-3Y-PLCG = complex of clustered IgG-Ag:p-FCGRs:p-6Y-SYK, PIP3, p-PLCG
  p-PLCG = any of phospho-PLCG2 {O4'-phospho-L-tyrosine at 753, O4'-phospho-L-tyrosine at 759, O4'-phospho-L-tyrosine at 1217}, phospho-PLCG1 {O4'-phospho-L-tyrosine at 472, O4'-phospho-L-tyrosine at 771, O4'-phospho-L-tyrosine at 783, O4'-phospho-L-tyrosine at 1253}
References, PMID: 8657103, 15161916, 7517665
Leads to: step 3

Step 3. Release of PLCG from FCGR
Inputs: clustered IgG-Ag:p-FCGRs:p-6Y-SYK:p-3Y-PLCG
Outputs: clustered IgG-Ag:p-FCGRs:p-6Y-SYK + PIP3 + p-PLCG
Takes place in: plasma membrane
References, PMID: 10579907

Step 4. PI3K binds to p-6Y-SYK
Inputs: PI3K [cytosol] + clustered IgG-Ag:p-FCGRs:p-6Y-SYK [plasma membrane]
Outputs: PI3K:p-6Y-SYK [plasma membrane]
Where:
  PI3K = complex of PI3K-regulatory subunit, PI3K-catalytic subunit
  PI3K-regulatory subunit = any of PIK3R1, PIK3R2
  PI3K-catalytic subunit = any of PIK3CA, PIK3CB
  PI3K:p-6Y-SYK = complex of PI3K, clustered IgG-Ag:p-FCGRs:p-6Y-SYK
References, PMID: 12488490, 12869549, 11425868, 7925345, 15536084
Leads to: step 5

Step 5. PI3K phosphorylates PIP2 to PIP3
Inputs: PIP2 [plasma membrane] + ATP [cytosol]
Outputs: ADP [cytosol] + PIP3 [plasma membrane]
Catalysed by: PI3K:p-6Y-SYK [plasma membrane], 1-phosphatidylinositol-4,5-bisphosphate 3-kinase activity (active unit: PI3K) (EC 2.7.1.153)
Where:
  PIP2 = 1-phosphatidyl-1D-myo-inositol 4,5-bisphosphate(5-)
References, PMID: 11425868, 15809313, 12660731
Leads on, in another pathway, to: Extension of pseudopodia by myosin-X in a PI3K dependent manner

Step 6. DAG stimulates protein kinase C-delta
Inputs: 3 ATP [cytosol] + PKC-delta/epsilon [cytosol]
Outputs: 3 ADP [cytosol] + Phospho-PKC-delta/epsilon [plasma membrane]
Catalysed by: PKC-delta/epsilon [cytosol], diacylglycerol-dependent, calcium-independent serine/threonine kinase activity (EC 2.7.11.13)
Activated by: DAG [plasma membrane]
Where:
  PKC-delta/epsilon = any of PRKCD, PRKCE
  Phospho-PKC-delta/epsilon = any of p-T507,S645,S664-PRKCD(1-676), p-T566,T710,S729-PRKCE
  p-T507,S645,S664-PRKCD(1-676): with O-phospho-L-threonine at 507, O-phospho-L-serine at 645, O-phospho-L-serine at 664
  p-T566,T710,S729-PRKCE: with O-phospho-L-threonine at 566, O-phospho-L-threonine at 710, O-phospho-L-serine at 729
  DAG = 1,2-diacyl-sn-glycerol
References, PMID: 11749377, 16678913
Follows, from another pathway: PI(4,5)P2 is hydrolysed to I(1,4,5)P3 and DAG by cytosolic PLC[2] at the plasma membrane; PI(4,5)P2 is hydrolysed to I(1,4,5)P3 and DAG by tethered PLC[1] at the plasma membrane
Leads to: step 7

Step 7. Hydrolysis of PC to PA by PLD
Inputs: H2O [cytosol] + PC [plasma membrane]
Outputs: Cho [cytosol] + PA [plasma membrane]
Catalysed by: PLD [plasma membrane], D-type glycerophospholipase activity (EC 3.1.4.4)
Where:
  PC = 1,2-diacyl-sn-glycero-3-phosphocholine
  Cho = choline
  PA = phosphatidate(2-)
  PLD = any of PLD2, PLD1, PLD3, PLD4
References, PMID: 15294978, 9973503, 10224668, 16497229
Leads to: step 8

Step 8. Conversion of PA into DAG by PAP-1
Inputs: H2O [cytosol] + PA [plasma membrane]
Outputs: DAGs [plasma membrane] + Pi [cytosol]
Catalysed by: Phosphatidate phosphatase [plasma membrane], phosphatidate phosphatase activity (EC 3.1.3.4)
Where:
  DAGs = diglyceride
  Phosphatidate phosphatase = any of PLPP4, PLPP5
References, PMID: 10224668, 17590538

Step 9. Production of AA by iPLA2 upon FCGR activation
Inputs: H2O [cytosol] + PC [endoplasmic reticulum membrane]
Outputs: LPC [endoplasmic reticulum membrane] + AA [endoplasmic reticulum lumen]
Catalysed by: PLA2G6 [cytosol], hydrolase activity (EC 3)
Where:
  LPC = 1-O-acyl-sn-glycero-3-phosphocholine(1+)
  AA = arachidonate
References, PMID: 3346321, 10380910, 8228618

Genes (101): A0A075B7H8, A0A075B7H9, A0A075B7I5, A0A075B7I6, A0A075B7I9, A0A075B7J0, A0A0A0MY58, A0A286ZIM1, A0A286ZJL9, A0A286ZKR7, A0A286ZLN6, A0A286ZMU4, A0A286ZP42, A0A286ZQH2, A0A286ZSX6, A0A286ZU07, A0A286ZUL8, A0A287A3T6, A0A287A7S8, A0A287AA42, A0A287ADE7, A0A287AE51, A0A287AKW2, A0A287ALJ6, A0A287AM45, A0A287AM58, A0A287ANU5, A0A287AP28, A0A287APG4, A0A287ATE3, A0A287AU93, A0A287AUR4, A0A287AWH3, A0A287AWQ8, A0A287AYC4, A0A287B1Y4, A0A287B5G0, A0A287BDV3, A0A287BH28, A0A287BHK5, A0A287BLH9, A0A287BMT4, A0A287BNX9, A0A287BRE1, A0A5G2NLY0, A0A5G2Q7F8, A0A5G2Q7Q6, A0A5G2QXT5, A0A5G2R9V1, A0A5K1UB41, A0A8W4F7N5, A0A8W4F807, A0A8W4F8U6, A0A8W4F9I3, A0A8W4FA34, A0A8W4FAN5, A0A8W4FC15, A0A8W4FC67, A0A8W4FDG3, A0A8W4FEK6, A0A8W4FEL9, A0A8W4FHQ3, A0A8W4FHY5, A0A8W4FI53, A0A8W4FJA1, A0A8W4FJL3, A0A8W4FLJ3, A0A8W4FMG3, A0A8W4FMI6, A0A8W4FN37, A0A8W4FNE8, A0A8W4FQ38, A0A8W4FQC5, A0A8W4FRI5, CD3G, F1S9H7, F1STC2, F1STC3, F1STC5, FCGR1A, FCGR2A, I3L6U3, I3LBK0, IGLL1, LOC100125542, P01846, PIK3CB, PIK3R1, PIK3R2, PLA2G6, PLCG1, PLCG2, PLD1, PLD2, PLD3, PLD4, PLPP4, PLPP5, PRKCD, PRKCE, SYK

Pathway: Role of phospholipids in phagocytosis
Reactome R-SSC-2029485

Part of: Fcgamma receptor (FCGR) dependent phagocytosis

References, PMID: 20400677, 10224668